Target: LY6G5B
Organism: Homo sapiens
Evidence: text mining, prediction, high-throughput screens or automatic expansion of pathway diagrams; not curated as such by hand
Identifier: Q8NDX9
Protein name: Lymphocyte antigen 6 complex locus protein G5b

Text-mined or predicted regulation:
Transcription factors without a cited paper, each regulates transcription of LY6G5B: EGR1, ZNF263 [PAZAR, DoRothEA confidence D]